Cell cycle organisation > organellar DNA replication > DNA recombination > recombination mediator (RAD52)
Oryza alta, MapMan bin assignment (PLAZA 5.0)

Identifier: 13.5.7.2
Parent bin: Cell cycle organisation > organellar DNA replication > DNA recombination

Genes assigned to this bin (6):
GWHGAZTO006245 GWHGAZTO077488 GWHGAZTO027631 GWHGAZTO058582 GWHGAZTO052253 GWHGAZTO098661
